GMP biosynthesis in Granulicella arctica

Class: Purine metabolism. Proteins placed by automatic annotation (unreviewed entries).

Sub-pathway: GMP from XMP (L-Gln route)
Step 1 of 1: GMP synthase (glutamine-hydrolyzing) (EC 6.3.5.2). Genes: guaA (HDF17_001996, A0A7Y9TG98)
  XMP + L-glutamine + ATP + H2O = GMP + L-glutamate + AMP + diphosphate + 2 H(+) [RHEA:11680]
